Cell cycle organisation > DNA replication > maturation > DNA ligase (LIG1)
Oropetium thomaeum, MapMan bin assignment (PLAZA 5.0)

Identifier: 13.2.4.3
Parent bin: Cell cycle organisation > DNA replication > maturation

Genes assigned to this bin (1):
- Ot_Chr1_g11084
